# Protein modification > lipidation > glycophosphatidylinositol (GPI) anchor addition > GPI pre-assembly > GPI N-acetylglucosamine transferase complex > component PIG-C

Organism: Salvia bowleyana
Source: MapMan bin assignment (PLAZA 5.0)

Genes assigned to this bin (1):
- SalBow5G0150

Identifier: 18.3.4.1.1.2
Parent bin: Protein modification > lipidation > glycophosphatidylinositol (GPI) anchor addition > GPI pre-assembly > GPI N-acetylglucosamine transferase complex
